Cellular respiration > oxidative phosphorylation > NADH dehydrogenase complex > module Q (electron output)
Tripterygium wilfordii, MapMan bin assignment (PLAZA 5.0)

Identifier: 2.4.1.2
Parent bin: Cellular respiration > oxidative phosphorylation > NADH dehydrogenase complex
Child terms with annotated genes: Cellular respiration > oxidative phosphorylation > NADH dehydrogenase complex > module Q (electron output) > component NQO6/PSST (2); Cellular respiration > oxidative phosphorylation > NADH dehydrogenase complex > module Q (electron output) > component NQO9/TYKY (2)

Cellular respiration > oxidative phosphorylation > NADH dehydrogenase complex > module Q (electron output) > component NQO6/PSST (2):
TWI32G1281, TWI34G1483

Cellular respiration > oxidative phosphorylation > NADH dehydrogenase complex > module Q (electron output) > component NQO9/TYKY (2):
- TWI31G1137
- TWI75G0915
